FAD biosynthesis in Bacteroides xylanisolvens

Class: Cofactor biosynthesis. Proteins placed by automatic annotation (unreviewed entries).

Sub-pathway: FAD from FMN
Step 1 of 1: FAD synthase (EC 2.7.7.2); riboflavin kinase (EC 2.7.1.26). Genes: GA574_25105 (A0A1Y4V7P7)
  FMN + ATP + H(+) = FAD + diphosphate [RHEA:17237]
  riboflavin + ATP = FMN + ADP + H(+) [RHEA:14357]
